# Virion - Hepatitis viruses - Tenebrio molitor (yellow mealworm)
KEGG pathway tmol03272
Organism: Tenebrio molitor (yellow mealworm) (Eukaryotes > Animals > Insects > Coleoptera)
The steps and any description are KEGG's general ones. This genome's genes are matched to them by orthology.
Only part of this genome's gene assignments is listed here.
Class: Genetic Information Processing > Information processing in viruses

Genes
ome (138131205): (RefSeq) venom dipeptidyl peptidase 4 isoform X1 [K01278; EC 3.4.14.5]
138131297: venom dipeptidyl peptidase 4 [K01278; EC 3.4.14.5]
Egfr (138132848): epidermal growth factor receptor [K04361; EC 2.7.10.1]
138123278: 23 kDa integral membrane protein-like isoform X1 [K06497]
138126202: 23 kDa integral membrane protein-like isoform X1 [K06497]
138126230: 23 kDa integral membrane protein-like [K06497]
138126874: CD63 antigen-like isoform X1 [K06497]
138126875: CD63 antigen-like [K06497]
138126876: leukocyte surface antigen CD53-like [K06497]
138126878: tetraspanin-9-like [K06497]
138126879: 23 kDa integral membrane protein-like [K06497]
138126881: CD151 antigen-like isoform X1 [K06497]
138126883: tetraspanin-33-like [K06497]
138126884: leukocyte surface antigen CD53-like [K06497]
138126932: CD63 antigen-like [K06497]
138126934: CD63 antigen-like [K06497]
138126935: CD63 antigen-like [K06497]
138127021: 23 kDa integral membrane protein-like [K06497]
138128400: 23 kDa integral membrane protein-like [K06497]
138134829: leukocyte surface antigen CD53-like [K06508]
138130939: lysosome-associated membrane glycoprotein 1 [K06528]
TSG101 (138138799): ESCRT-I complex subunit TSG101 [K12183]
138122639: vacuolar protein-sorting-associated protein 4 [K12196]
Vps4 (138136540): vacuolar protein-sorting-associated protein 4 [K12196]
Chmp1 (138132162): charged multivesicular body protein 1 [K12197]
ALiX (138134789): programmed cell death 6-interacting protein [K12200]
138126402: protein peste-like isoform X1 [K13885]
138126859: protein peste-like [K13885]
138134803: scavenger receptor class B member 1 [K13885]
138135526: charged multivesicular body protein 7 [K15053]
Ist1 (138131225): vacuolar protein sorting-associated protein IST1 [K19476]
